Path2Models BMID000000141079: Starch and sucrose metabolism
Organism: Methanocella paludicola (strain DSM 17711 / JCM 13418 / NBRC 101707 / SANAE)
8 reactions and 15 genes.
The model assigns no subsystems; reactions are grouped by the KEGG pathway of their KEGG reaction, so a group may be only a fragment of its pathway. Arrows are two-way because the pipeline did not curate directions.

reaction | equation | compartment | EC | gene rule | PMID
MNXR35757_i: alpha-D-Glucose 6-phosphate ketol-isomerase | beta-D-fructofuranose 6-phosphate(2-) <-> alpha-D-glucose 6-phosphate(2-) | intracellular | 5.3.1.9 | MCP_RS01420 [MCP_0275] or MetaCyc_GI7G_286_MONOMER | -
MNXR34277_i: alpha-D-Glucose 1-phosphate 1,6-phosphomutase | alpha-D-glucose 6-phosphate(2-) <-> alpha-D-glucose 1-phosphate(2-) | intracellular | 5.4.2.10, 5.4.2.2, 5.4.2.5, 5.4.2.6, 5.4.2.8 | glmM [MCP_2422] or MetaCyc_GI7G_821_MONOMER or MetaCyc_GI7G_2474_MONOMER | -
MNXR37123_i: UTP:alpha-D-glucose-1-phosphate uridylyltransferase | H(+) + diphosphate(3-) + UDP-D-glucose(2-) <-> H(+) + UTP (3-) + alpha-D-glucose 1-phosphate(2-) | intracellular | 2.7.7.9 | MetaCyc_GI7G_820_MONOMER | -
MNXR24865_i: UDP-glucose:NAD+ 6-oxidoreductase | H2O + UDP-D-glucose(2-) + 2 NAD(+) <-> 3 H(+) + 2 NADH(2-) + UDP-alpha-D-glucuronate(3-) | intracellular | 1.1.1.22 | MCP_RS12225 [MCP_2416] or MetaCyc_GI7G_794_MONOMER or MetaCyc_GI7G_798_MONOMER or MetaCyc_GI7G_859_MONOMER or MetaCyc_GI7G_908_MONOMER or MetaCyc_GI7G_2468_MONOMER or MetaCyc_GI7G_2599_MONOMER | -
MNXR14507_i: cellobiose glucohydrolase | H2O + cellobiose <-> 2 beta-D-glucose | intracellular | 3.2.1.21 | MCP_RS06630 [MCP_1311] | -
MNXR35780_i: 1,4-beta-D-Glucan glucohydrolase | H2O + Cellulose <-> beta-D-glucose + Cellulose | intracellular | 3.2.1.21 | MCP_RS06630 [MCP_1311] | -
MNXR59493_i: D-Glucoside glucohydrolase | H2O + D-glucoside <-> a primary alcohol + alpha-D-glucose | intracellular | 3.2.1.21 | MCP_RS06630 [MCP_1311] | -
MNXR14946_i: 1,4-alpha-D-Glucan glucanohydrolase | starch <-> starch + H2O | intracellular | 3.2.1.1 | MCP_RS12050 [MCP_2380] | -

Genes: MCP_RS01420, MetaCyc_GI7G_286_MONOMER, glmM, MetaCyc_GI7G_821_MONOMER, MetaCyc_GI7G_2474_MONOMER, MCP_RS12225, MetaCyc_GI7G_794_MONOMER, MetaCyc_GI7G_798_MONOMER, MetaCyc_GI7G_859_MONOMER, MetaCyc_GI7G_908_MONOMER, MetaCyc_GI7G_2468_MONOMER, MetaCyc_GI7G_2599_MONOMER, MCP_RS06630, MCP_RS12050, MetaCyc_GI7G_820_MONOMER